Organism: Danio rerio

Inferred computationally, by protein orthology, from the curated human pathway; names of forms and residue numbers follow that pathway's proteins.

Steps in order:

1. cAMP binds PKA tetramer
Inputs: PKA tetramer + 4 cAMP
Outputs: PKA tetramer:4xcAMP
Compartment: cytosol
Where:
  PKA tetramer = complex of 2 PKA regulatory subunit, 2 PRKACA,PRKACB,PRKACG
  PKA regulatory subunit = any of PRKAR1A (prkar1aa), prkar1b, PRKAR2A (prkar2aa)
  PRKACA,PRKACB,PRKACG = any of PRKACA (prkacab), PRKACB (prkacba)
  cAMP = 3',5'-cyclic AMP(1-)
  PKA tetramer:4xcAMP = complex of PKA tetramer, 4 cAMP
References, PMID: 16407073
Follows, from another pathway: Adenylate cyclase produces cAMP
Next: step 2

2. cAMP induces dissociation of inactive PKA tetramers
Inputs: PKA tetramer:4xcAMP
Outputs: 2 PRKACA,PRKACB,PRKACG + cAMP:PKA regulatory subunit
Compartment: cytosol
Enzyme or catalyst: PKA tetramer:4xcAMP, cAMP binding (active unit: PKA regulatory subunit)
Where:
  cAMP:PKA regulatory subunit = complex of 2 PKA regulatory subunit, 4 cAMP
References, PMID: 16407073
Leads on, in another pathway, to: Phosphorylation of Aquaporin-2 by Protein Kinase A (PKA)

Participating genes (5): prkacab, prkacba, prkar1aa, prkar1b, prkar2aa

These steps make up the pathway: CREB1 phosphorylation through the activation of Adenylate Cyclase
Reactome R-DRE-442720; GO: chemical synaptic transmission (GO:0007268)

Parent pathway: Post NMDA receptor activation events

References, PMID: 19244110